Sphingolipid metabolism - Gleimia europaea
KEGG pathway geu00600
Organism: Gleimia europaea (Prokaryotes > Bacteria > Actinomycetota > Gleimia)
Derived from the reference map by orthology, which does not show that the pathway is active here.
Class: Metabolism > Lipid metabolism

[Reactions]
* Digalactosylceramide => Galactosylceramide. Digalactosylceramide + H2O <=> Galactosylceramide + D-Galactose (R04019, EC 3.2.1.22). Catalysed by alpha-galactosidase: CJ185_008050.
* Gangliotriaosylceramide-II3 sulfate => Lactosylceramide sulfate. Gangliotriaosylceramide-II3 sulfate + H2O <=> Lactosylceramide sulfate + N-Acetyl-D-galactosamine (R12963, EC 3.2.1.52). Catalysed by hexosaminidase: CJ185_001290.
* GM4 => Galactosylceramide. Galactosylceramide + N-Acetylneuraminate <=> GM4 + H2O (R04018, EC 3.2.1.18). Catalysed by sialidase-1: CJ185_009270.
* Globoside => alpha-D-Galactosyl-(1->4)-beta-D-galactosyl-(1->4)-beta-D-glucosyl-(1<->1)-ceramide. alpha-D-Galactosyl-(1->4)-beta-D-galactosyl-(1->4)-beta-D-glucosyl-(1<->1)-ceramide + N-Acetyl-D-galactosamine <=> Globoside + H2O (R04184, EC 3.2.1.52). Catalysed by hexosaminidase: CJ185_001290.
* alpha-D-Galactosyl-(1->4)-beta-D-galactosyl-(1->4)-beta-D-glucosyl-(1<->1)-ceramide => Lactosylceramide. alpha-D-Galactosyl-(1->4)-beta-D-galactosyl-(1->4)-beta-D-glucosyl-(1<->1)-ceramide + H2O <=> D-Galactose + Lactosylceramide (R03618, EC 3.2.1.22). Catalysed by alpha-galactosidase: CJ185_008050.
* N-Acetyl-D-galactosaminyl-(N-acetylneuraminyl)-D-galactosyl-D-glucosylceramide => GM3. N-Acetyl-D-galactosaminyl-(N-acetylneuraminyl)-D-galactosyl-D-glucosylceramide + H2O <=> GM3 + N-Acetyl-D-galactosamine (R04586, EC 3.2.1.52). Catalysed by hexosaminidase: CJ185_001290.
* GM3 => Lactosylceramide. Lactosylceramide + N-Acetylneuraminate <=> GM3 + H2O (R03491, EC 3.2.1.18). Catalysed by sialidase-1: CJ185_009270.
* GA2 => Lactosylceramide. GA2 + H2O <=> Lactosylceramide + N-Acetyl-D-galactosamine (R03492, EC 3.2.1.52). Catalysed by hexosaminidase: CJ185_001290.
